Organism: Flavobacterium akiainvivens. Proteins placed by automatic annotation (unreviewed entries).

Sub-pathway: phosphatidylethanolamine from CDP-diacylglycerol
Step 2 of 2: phosphatidylserine decarboxylase (EC 4.1.1.65). Genes: psd (AM493_00640, A0A0M9VGP6)
  a 1,2-diacyl-sn-glycero-3-phospho-L-serine + H(+) = a 1,2-diacyl-sn-glycero-3-phosphoethanolamine + CO2 [RHEA:20828]

Pathway: phosphatidylethanolamine biosynthesis (phospholipid metabolism) in Flavobacterium akiainvivens.
